L-valine biosynthesis in Stygiolobus azoricus

Class: Amino-acid biosynthesis. Proteins placed by automatic annotation (unreviewed entries).

Sub-pathway: L-valine from pyruvate
Step 1 of 4: acetolactate synthase (EC 2.2.1.6). Genes: D1868_05180 (A0A650CNL6)
  2 pyruvate + H(+) = (2S)-2-acetolactate + CO2 [RHEA:25249]
Step 2 of 4: ketol-acid reductoisomerase (NADP(+)) (EC 1.1.1.86); ketol-acid reductoisomerase [NAD(P)(+)] (EC 1.1.1.383); ketol-acid reductoisomerase (NAD(+)) (EC 1.1.1.382). Genes: ilvC (D1868_05170, A0A650CNL1)
  (2R)-2,3-dihydroxy-3-methylbutanoate + NADP(+) = (2S)-2-acetolactate + NADPH + H(+) [RHEA:22068]
  (2R,3R)-2,3-dihydroxy-3-methylpentanoate + NADP(+) = (S)-2-ethyl-2-hydroxy-3-oxobutanoate + NADPH + H(+) [RHEA:13493]
  (2R)-2,3-dihydroxy-3-methylbutanoate + NAD(+) = (2S)-2-acetolactate + NADH + H(+) [RHEA:30627]
Step 3 of 4: dihydroxy-acid dehydratase (EC 4.2.1.9). Genes: ilvD (D1868_09090, A0A650CQK1)
  (2R,3R)-2,3-dihydroxy-3-methylpentanoate = (S)-3-methyl-2-oxopentanoate + H2O [RHEA:27694]
  (2R)-2,3-dihydroxy-3-methylbutanoate = 3-methyl-2-oxobutanoate + H2O [RHEA:24809]
